One subsystem of EMBL GEMs Belliella pelovolcani DSM 46698, a genome-scale metabolic model of Belliella pelovolcani DSM 46698: 3 reactions and 3 genes.
The model file names no subsystems; reactions are grouped by the subsystem or pathway that their identifiers have in BiGG, VMH, KEGG or MetaCyc, so a group may be only a fragment of its pathway.

1. Adenylate kinase (Inorganic triphosphate), EC 2.7.4.3
   AMP + Inorganic triphosphate ⇌ ADP + Diphosphate  (cytosol)
   Genes: WP_076499969.1

2. CMP deaminase, EC 3.5.4.12
   CMP + H+ + H2O → Ammonium + UMP  (cytosol)
   Genes: WP_076502076.1

3. CTP synthase  NH3, EC 6.3.4.2
   ATP + Ammonium + UTP → ADP + CTP + 2 H+ + Phosphate  (cytosol)
   Genes: WP_076500931.1

Genes: WP_076499969.1, WP_076502076.1, WP_076500931.1

Subsystem: Nucleotide Metabolism